Activation of pre-replication complex

Organism: Physcomitrella patens
Source: Plant Reactome R-PPA-9645850

Inferred computationally, by protein orthology, from the curated rice pathway; names of forms and residue numbers follow that pathway's proteins.

Parent pathway: G1/S transition

Steps in order:

1. Association of TOPBP1 with CDC45
Inputs: LOC112275547 + LOC112280182
Outputs: TOPBP1:CDC45
Compartment: nucleoplasm
Where:
  TOPBP1:CDC45 = complex of LOC112275547, LOC112280182
Followed by: step 2

2. Recruitment of CDC45
Inputs: MCM10:active pre-RC + TOPBP1:CDC45 [nucleoplasm]
Outputs: MCM10:active pre-RC:CDC45:TOPBP1 [nucleoplasm]
Where:
  MCM10:active pre-RC = complex of MCM2-7, origin of replication, LOC112292435, ORC1-6
  MCM2-7 = complex of LOC112284631, LOC112273523, LOC112272748, LOC112291289, LOC112275783, LOC112288732
  ORC1-6 = complex of LOC112286806, LOC112295064, Ghost homologue of ORC3, LOC112293180, LOC112294538, LOC112290264
  MCM10:active pre-RC:CDC45:TOPBP1 = complex of TOPBP1:CDC45, MCM10:active pre-RC
Followed by: step 3

3. Association of RPA proteins with Pre-RC at origin
Inputs: MCM10:active pre-RC:CDC45:TOPBP1 + RPA-B + RPA-C
Outputs: MCM10:active pre-RC:CDC45:TOPBP1:RPA-BC
Compartment: nucleoplasm
Where:
  RPA-B = complex of LOC112289227, LOC112277737, LOC112278338
  RPA-C = complex of LOC112278338, Ghost homologue of RPA1C, Ghost homologue of RPA2C
  MCM10:active pre-RC:CDC45:TOPBP1:RPA-BC = complex of MCM10:active pre-RC:CDC45:TOPBP1, RPA-B, RPA-C
Followed by: step 5, step 4

4. Binding of DNA polymerase epsilon at origin
Inputs: origin of replication + POLE
Outputs: POLE:origin complex
Compartment: nucleoplasm
Activated by: MCM10:active pre-RC:CDC45:TOPBP1:RPA-BC
Where:
  POLE = complex of Ghost homologue of POLE1, LOC112293756
  POLE:origin complex = complex of POLE, origin of replication
Followed by: step 5

5. Binding of DNA polymerase alpha:primase at origin
Inputs: DNA polymerase alpha:primase + POLE:origin complex
Outputs: DNA polymerase alpha:primase:POLE:origin complex
Compartment: nucleoplasm
Where:
  DNA polymerase alpha:primase = complex of LOC112286868, LOC112287200, LOC112294185, Ghost homologue of POLA4
  DNA polymerase alpha:primase:POLE:origin complex = complex of LOC112286868, LOC112287200, LOC112294185, Ghost homologue of POLA4, 2 Ghost homologue of POLE1, Ghost homologue of POLE2, LOC112293756, origin of replication
Leads on, in another pathway, to: Synthesis of 6-10 nucelotide RNA primer at origin (in DNA replication Initiation)

6. Displacement of CDC6 from pre-replication complex
Inputs: Pre-RC
Outputs: Origin:ORC:MCM2-7 + LOC112294962
Compartment: nucleoplasm
Where:
  Pre-RC = complex of 2 MCM2-7, ORC1-6, LOC112294962
  Origin:ORC:MCM2-7 = complex of 2 MCM2-7, Origin of replication:ORC1-6
  Origin of replication:ORC1-6 = complex of ORC1-6, origin of replication
Followed by: step 7

7. Association of MCM10 with pre-replication complex
Inputs: Origin:ORC:MCM2-7 [nucleoplasm] + LOC112292435 [nucleoplasm]
Outputs: MCM10:active pre-RC

Participating genes (22): LOC112272748, LOC112273523, LOC112275547, LOC112275783, LOC112277737, LOC112278338, LOC112280182, LOC112284631, LOC112286806, LOC112286868, LOC112287200, LOC112288732, LOC112289227, LOC112290264, LOC112291289, LOC112292435, LOC112293180, LOC112293756, LOC112294185, LOC112294538, LOC112294962, LOC112295064